Dimethylallyl diphosphate biosynthesis in Paraburkholderia dinghuensis

Class: Isoprenoid biosynthesis. Proteins placed by automatic annotation (unreviewed entries).

Sub-pathway: dimethylallyl diphosphate from (2E)-4-hydroxy-3-methylbutenyl diphosphate
Step 1 of 1: 4-hydroxy-3-methylbut-2-enyl diphosphate reductase (EC 1.17.7.4). Genes: ispH (D1Y85_20010, A0A3N6N4R6), ispH (D1Y85_01590, A0A3N6N5B0)
  dimethylallyl diphosphate + 2 oxidized [2Fe-2S]-[ferredoxin] + H2O = (2E)-4-hydroxy-3-methylbut-2-enyl diphosphate + 2 reduced [2Fe-2S]-[ferredoxin] + 2 H(+) [RHEA:24825]
  isopentenyl diphosphate + 2 oxidized [2Fe-2S]-[ferredoxin] + H2O = (2E)-4-hydroxy-3-methylbut-2-enyl diphosphate + 2 reduced [2Fe-2S]-[ferredoxin] + 2 H(+) [RHEA:24488]
